Target: Siglech
Organism: Mus musculus (translated from human by orthology)
Identifier: Q4QQK7

Regulation collected from pathway and interaction resources:
Ptpn6 (Tyrosine-protein phosphatase non-receptor type 6) acts on Siglech [DEPOD, HINT, HPRD, HPRD-phos, InnateDB, IntAct, SPIKE, Wang; PMID 10206955, 10556798, 17947393, 24216507, 10887109, 16189514]
Lck (Proto-oncogene tyrosine-protein kinase LCK) activates Siglech [HPRD, PhosphoSite, SIGNOR, Wang, iPTMnet, phosphoELM; PMID 10206955, 10887109]
Siglech acts on Siglech [Cellinker, HINT; PMID 32822567, 31369984]
Src (Proto-oncogene tyrosine-protein kinase Src) activates Siglech [HPRD, Li2012, PhosphoPoint, PhosphoSite, Wang, iPTMnet, phosphoELM; PMID 10206955, 10887109]
C1qa (Complement C1q subcomponent subunit A) acts on Siglech [ICELLNET, connectomeDB2020; PMID 28325905]
Pirb (Paired immunoglobulin-like receptor B) acts on Siglech [Cellinker, Wojtowicz2020; PMID 32822567]
Siglec12 (Sialic acid-binding Ig-like lectin 12) acts on Siglech [Cellinker, Wojtowicz2020; PMID 32822567]
Siglec15 acts on Siglech [Cellinker, Wojtowicz2020; PMID 32822567]
Signalling regulators without a cited paper, each activates Siglech: Cebpa [Wang]
Myc (Myc proto-oncogene protein) represses transcription of Siglech [TRRUST, DoRothEA confidence D; PMID 19259613]
Spi1 (Transcription factor PU.1) induces transcription of Siglech [ARACNe-GTEx, ENCODE-proximal, GEREDB, HOCOMOCO, PAZAR, RegNetwork, TRED, DoRothEA confidence A; PMID 9734649]
Binding partners, no direction known: Krt31 [HuRI, IntAct; PMID 25416956, 32296183]; Krt33a [HuRI, IntAct; PMID 25416956, 32296183]; Krt33b [HuRI, IntAct; PMID 25416956, 32296183]; Krt34 [HuRI, IntAct; PMID 25416956, 32296183]; Ptpn11 [HINT, HPRD, InnateDB, IntAct, SPIKE, Wang; PMID 10206955, 17947393, 10887109, 17008544, 16189514]; Syk [HINT, InnateDB; PMID 12763134, 17947393]